A KEGG organism pathway
Organism: Callithrix jacchus (white-tufted-ear marmoset) (Eukaryotes > Animals > Mammals > Primates) (part 1 of 2)
Projected from a reference pathway through KEGG orthologs, so not all of it need apply to this organism.

## Interactions and regulation (reference wiring, genes placed by orthology)
* Key: -> activation, -| inhibition, => induced expression, =| repressed expression, --- binding, -+- dissociation, ..> indirect effect, -/- lost interaction, ... state change.
* APP --- NAE1; APBB1
* APP -| GAPDH group (GAPDH, 100388362 [GAPDH], 100395119 [GAPDH], 100395456 [GAPDH], 100396994 [GAPDH], 100404323 [GAPDH], 100404960 [GAPDH], 100414170 [GAPDH], 108588250 [GAPDH])
* MAPT -| ND1 group (ND1, ND2, ND3, ND4, ND4L, ND5, ND6, NDUFV1, NDUFV2, NDUFV3, NDUFA1, NDUFA2, NDUFA3, COXFA4L2, COXFA4, NDUFA5, NDUFA6, NDUFA7, NDUFA8, NDUFA9, NDUFA10, NDUFAB1, NDUFA11, NDUFA12, NDUFA13, NDUFB1, NDUFB2, NDUFB3, NDUFB4, NDUFB5, NDUFB6, NDUFB7, NDUFB8, NDUFB9, NDUFB10, NDUFB11, NDUFS1, NDUFS2, NDUFS3, NDUFS4, NDUFS5, NDUFS6, NDUFS7, NDUFS8, NDUFC1, NDUFC2, 108591917 [NDUFA1], 108592846 [NDUFA1], 108593294 [NDUFA1], 118153983 [NDUFA1], 128929002 [NDUFA1], 103787884 [NDUFA3], 108591536 [NDUFA3], 108593786 [NDUFA3], 108588244 [NDUFA4], 108591145 [NDUFA4], 108591148 [NDUFA4], 108591756 [NDUFA4], 100391205 [NDUFA5], 100405683 [NDUFA5], 100407930 [NDUFA5], 103792673 [NDUFA5], 103793463 [NDUFA5], 108593137 [NDUFB1], 100415627 [NDUFB4], 108588099 [NDUFB4], 100401813 [NDUFB5], 100387818 [NDUFB6], 100397671 [NDUFB6], 108590755 [NDUFS5], 128930923 [NDUFS6], 108590685 [NDUFS8])
* Manganese(2+) -| SDHA group (SDHA, SDHB, SDHC, SDHD, 103788262 [SDHD])
* RTN3/RTN4 -| BACE1/BACE2
* Hg -| MME
* the complex of APOE + LPL -> LRP1
* Amyloid beta protein 40/Amyloid beta protein 42 -> PPID/100409607 [PPID]
* Amyloid beta protein 40/Amyloid beta protein 42 -| COX3 group (COX3, COX1, COX2, COX4I1, COX4I2, COX5A, COX5B, COX6A2, COX6B1, COX6B2, COX7A2, COX7A2L, COX7A1, COX7B, COX7B2, COX7C, COX8C, COX8A, 100389143 [COX4], 103795040 [COX5A], 100412478 [COX6A], 103792000 [COX6A], 108588435 [COX6A], 103789478 [COX6B], 118148503 [COX7A], 118153966 [COX7B], 108587827 [COX7C], 108590808 [COX7C], 108591742 [COX7C], 108593880 [COX7C], 128932486 [COX7C]); HSD17B10
* PPID/100409607 [PPID] -> VDAC1 group (VDAC1, VDAC2, VDAC3, SLC25A5, SLC25A31, SLC25A6, SLC25A4, PPIF, 100404537 [SLC25A4S], 100405490 [SLC25A4S], 100405844 [SLC25A4S], 100409380 [SLC25A4S], 108588103 [SLC25A4S], 128930731 [SLC25A4S])
* CYCS group (CYCS, 100406761 [CYC], 100413276 [CYC], 108588095 [CYC], 108591932 [CYC], 108591937 [CYC], 108592162 [CYC], 108593648 [CYC], 108593819 [CYC], 108593835 [CYC]) -> CASP9
* CASP9 -> CASP3
* APAF1 -> CASP9
* Amyloid beta protein 40/Amyloid beta protein 42 -> FAS/TNFRSF1A; CHRM1 group (CHRM1, CHRM3, CHRM5, GRM5); AGER; GRIN1 group (GRIN1, GRIN2A, GRIN2B, GRIN2C, GRIN2D); CACNA1C group (CACNA1C, CACNA1D, CACNA1F, CACNA1S); CHRNA7
* Amyloid beta protein 40/Amyloid beta protein 42 -> DKK1/DKK4/DKK2 (indirect effect)
* CHRM1 group -> GNAQ
* GNAQ -> PLCB2 group (PLCB2, PLCB3, PLCB1, PLCB4)
* PLCB2 group -> D-myo-Inositol 1,4,5-trisphosphate
* D-myo-Inositol 1,4,5-trisphosphate -> ITPR1/ITPR2/100390843 [ITPR3]
* FAS/TNFRSF1A -> FADD
* FADD -> CASP8
* CASP8 -> BID; CASP3
* DKK1/DKK4/DKK2 -| WNT1 group (WNT1, WNT2B, WNT2, WNT3A, WNT3, WNT4, WNT5A, WNT5B, WNT6, WNT7A, WNT7B, WNT8A, WNT8B, WNT9B, WNT9A, WNT10B, WNT10A, WNT11, WNT16)
* WNT1 group -> the complex of LRP6/LRP5 + FZD7 group (FZD7, FZD1, FZD2, FZD3, FZD4, FZD8, FZD5, FZD6, FZD10, FZD9)
* the complex of LRP6/LRP5 + FZD7 group -> DVL1 group (DVL1, DVL3, DVL2, 118154524 [DVL])
* DVL1 group -| GSK3B
* GSK3B -> MAPT (phosphorylation)
* GSK3B -| CTNNB1 (phosphorylation)
* MAPT -| TUBA4A group (TUBA4A, TUBA8, TUBA1C, TUBAL3, 100390144 [TUBA], 100392213 [TUBA], 100392817 [TUBA], 100404055 [TUBA], 100410702 [TUBA], 118147191 [TUBA]); TUBB2B group (TUBB2B, TUBB3, TUBB4B, TUBB6, TUBB1, TUBB4A, TUBB, TUBB2A, 100386618 [TUBB], 100389230 [TUBB], 100400472 [TUBB], 100403851 [TUBB])
* AGER -> NOX1/CYBB/NOX4; HRAS group (HRAS, KRAS, NRAS, 108591807 [NRAS])
* HRAS group -> ARAF/BRAF/RAF1
* ARAF/BRAF/RAF1 -> MAP2K1/MAP2K2 (phosphorylation)
* MAP2K1/MAP2K2 -> MAPK1/MAPK3 (phosphorylation)
* NOX1/CYBB/NOX4 -> Superoxide
* Superoxide -> RELA/NFKB1
* RELA/NFKB1 => NOS2; PTGS2; TNF; IL6; IL1A/IL1B; CSF1
* Calcium cation -> PPP3CA group (PPP3CA, PPP3CC, PPP3CB, PPP3R1, PPP3R2); NOS1; CAPN1/CAPN2; CALM2 group (CALM2, CALM1, CALML6, CALML4, CALM3, CALML5, CALML3, 118148021 [CALM])
* Calcium cation -> MAPK1/MAPK3 (indirect effect)
* MAPK1/MAPK3 -> CASP3
* CALM2 group -> PPP3CA group
* PPP3CA group -> BAD (dephosphorylation)
* PPP3CA group -> GSK3B
* GSK3B -> ARAF/BRAF/RAF1; MAP2K1/MAP2K2 (phosphorylation)
* NOS1 -> Nitric oxide
* CAPN1/CAPN2 -> CDK5R1
* PSEN1/PSEN2 -> RYR3; ITPR1/ITPR2/100390843 [ITPR3]
* PSEN1/PSEN2 -| EIF2AK3; ERN1
* PSEN1/PSEN2 -| ATF6 (indirect effect)
* EIF2AK3 -> EIF2S1
* EIF2S1 -> ATF4
* ATF4 => DDIT3/103794361 [DDIT3]
* ERN1 -> XBP1
* ERN1 --- TRAF2
* TRAF2 -> MAP3K5
* MAP3K5 -> MAP2K7 (phosphorylation)
* MAP2K7 -> MAPK9/MAPK10/MAPK8 (phosphorylation)
* ATF6 => XBP1; DDIT3/103794361 [DDIT3]
* Amyloid beta protein 40/Amyloid beta protein 42 -| the complex of PSMA6 group (PSMA6, PSMA2, PSMA4, PSMA7, PSMA8, PSMA5, PSMA1, PSMA3, PSMB6, PSMB7, PSMB3, PSMB2, PSMB5, PSMB1, PSMB4, 108590111 [PSMA6], 100388032 [PSMA3]) + PSMC2 group (PSMC2, PSMC1, PSMC4, PSMC6, PSMC3, PSMC5, PSMD2, PSMD1, PSMD3, PSMD9, PSMD12, PSMD11, PSMD6, PSMD7, PSMD13, PSMD4, PSMD14, PSMD8, ADRM1, SEM1, 100402042 [PSMC6], 100395546 [PSMD1], 100387732 [PSMD12], 100404346 [PSMD14])
* Zinc cation -> GSK3B
* Amyloid beta protein 40/Amyloid beta protein 42 -> MAP3K5
* Fe2+ -> CDK5
* CDK5 -> GSK3B
* CDK5 -> MAPT (phosphorylation)
* CDK5R1 -> MAPT (phosphorylation)
* CASP3 -> MAPT
* CASP7 -> MAPT
* PSEN1 -> GSK3B
* GSK3B -| KIF5A group (KIF5A, KIF5B, KIF5C, KLC4, KLC2, KLC1, KLC3) (phosphorylation)
* [Protein]-N(epsilon)-(carboxymethyl)lysine/[Protein]-N(epsilon)-(carboxyethyl)lysine/[Protein]-pyrraline -> AGER
* AMBRA1 -> BECN2/BECN1 (phosphorylation)
* TNF -> TNFRSF1A
* INS -> INSR
* INSR -> IRS1/IRS2/IRS4 (phosphorylation)
* IRS1/IRS2/IRS4 -> PIK3CB group (PIK3CB, PIK3CD, PIK3CA, PIK3R1, PIK3R2, PIK3R3)
* PIK3CB group -> Phosphatidylinositol-3,4,5-trisphosphate
* Phosphatidylinositol-3,4,5-trisphosphate -> AKT2/AKT3/AKT1
* EIF2AK2 -| IRS1/IRS2/IRS4 (phosphorylation)
* MAPK9/MAPK10/MAPK8 -| IRS1/IRS2/IRS4 (phosphorylation)
* IKBKB/IKBKG -| IRS1/IRS2/IRS4 (phosphorylation)
* MTOR -| the complex of ULK1/ULK2 + ATG13 + RB1CC1 + ATG101 (phosphorylation)
* the complex of BECN2/BECN1 + PIK3R4 + PIK3C3 + ATG14 + NRBF2/100409059 [NRBF2] -> 1-Phosphatidyl-1D-myo-inositol 3-phosphate
* 1-Phosphatidyl-1D-myo-inositol 3-phosphate -> WIPI1/WIPI2
* ATG2A/ATG2B --- WIPI1/WIPI2

## Genes
* 100388362: glyceraldehyde-3-phosphate dehydrogenase-like isoform X1 [K00134; EC 1.2.1.12]
* 100395119: glyceraldehyde-3-phosphate dehydrogenase-like [K00134; EC 1.2.1.12]
* 100395456: glyceraldehyde-3-phosphate dehydrogenase-like [K00134; EC 1.2.1.12]
* 100396994: glyceraldehyde-3-phosphate dehydrogenase-like [K00134; EC 1.2.1.12]
* 100404323: glyceraldehyde-3-phosphate dehydrogenase-like [K00134; EC 1.2.1.12]
* 100404960: LOW QUALITY PROTEIN: glyceraldehyde-3-phosphate dehydrogenase [K00134; EC 1.2.1.12]
* GAPDH (100412621): glyceraldehyde-3-phosphate dehydrogenase isoform X1 [K00134; EC 1.2.1.12]
* 100414170: glyceraldehyde-3-phosphate dehydrogenase-like [K00134; EC 1.2.1.12]
* 108588250: glyceraldehyde-3-phosphate dehydrogenase-like [K00134; EC 1.2.1.12]
* WNT2B (100395234): protein Wnt-2b [K00182]
* WNT2 (100411308): protein Wnt-2 [K00182]
* SDHA (100400483): succinate dehydrogenase [ubiquinone] flavoprotein subunit, mitochondrial [K00234; EC 1.3.5.1]
* SDHB (100403702): succinate dehydrogenase [ubiquinone] iron-sulfur subunit, mitochondrial [K00235; EC 1.3.5.1]
* SDHC (100386976): succinate dehydrogenase cytochrome b560 subunit, mitochondrial [K00236]
* SDHD (100413949): succinate dehydrogenase [ubiquinone] cytochrome b small subunit, mitochondrial isoform X1 [K00237]
* 103788262: succinate dehydrogenase (ubiquinone) membrane anchor subunit [K00237]
* WNT3A (100385309): protein Wnt-3a [K00312]
* WNT3 (100398579): proto-oncogene Wnt-3 [K00312]
* WNT4 (100387135): protein Wnt-4 [K00408]
* UQCRFS1 (100395443): cytochrome b-c1 complex subunit Rieske, mitochondrial [K00411; EC 7.1.1.8]
* CYTB (22203912): cytochrome b [K00412]
* CYC1 (100404483): cytochrome c1, heme protein, mitochondrial [K00413]
* UQCRC1 (100413740): cytochrome b-c1 complex subunit 1, mitochondrial isoform X2 [K00414]
* UQCRC2 (100389097): cytochrome b-c1 complex subunit 2, mitochondrial isoform X3 [K00415]
* UQCRH (100406481): ubiquinol-cytochrome c reductase subunit 6 [K00416]
* UQCRB (100411008): ubiquinol-cytochrome c reductase subunit 7 [K00417]
* UQCRQ (100405068): cytochrome b-c1 complex subunit 8 [K00418]
* 100407794: ubiquinol-cytochrome c reductase subunit 9 [K00419]
* UQCR10 (100413619): cytochrome b-c1 complex subunit 9 [K00419]
* 118143847: ubiquinol-cytochrome c reductase subunit 9 [K00419]
* UQCR11 (118151171): ubiquinol-cytochrome c reductase subunit 10 [K00420]
* WNT5A (100401066): protein Wnt-5a isoform X2 [K00444]
* WNT5B (100405273): protein Wnt-5b [K00444]
* WNT6 (100394855): protein Wnt-6 [K00445]
* WNT7A (100387909): protein Wnt-7a [K00572]
* WNT7B (100414221): protein Wnt-7b isoform X2 [K00572]
* WNT8A (100402422): protein Wnt-8a [K00714]
* WNT8B (100414921): protein Wnt-8b [K00714]
* PIK3C3 (100414570): phosphatidylinositol 3-kinase catalytic subunit type 3 isoform X1 [K00914; EC 2.7.1.137]
* PIK3CB (100391655): phosphatidylinositol 4,5-bisphosphate 3-kinase catalytic subunit beta isoform isoform X2 [K00922; EC 2.7.1.153]
* PIK3CD (100398849): phosphatidylinositol 4,5-bisphosphate 3-kinase catalytic subunit delta isoform isoform X1 [K00922; EC 2.7.1.153]
* PIK3CA (100403494): phosphatidylinositol 4,5-bisphosphate 3-kinase catalytic subunit alpha isoform [K00922; EC 2.7.1.153]
* LPL (100409187): lipoprotein lipase [K01059; EC 3.1.1.34]
* WNT9B (100393646): protein Wnt-9b [K01064]
* WNT9A (100397032): protein Wnt-9a isoform X2 [K01064]
* WNT10B (100388949): protein Wnt-10b [K01357]
* WNT10A (100395222): protein Wnt-10a [K01357]
* CAPN1 (100411931): calpain-1 catalytic subunit isoform X1 [K01367; EC 3.4.22.52]
* WNT11 (100398625): protein Wnt-11 isoform X1 [K01384]
* MME (100387438): neprilysin isoform X1 [K01389; EC 3.4.24.11]
* IDE (100385143): insulin-degrading enzyme isoform X1 [K01408; EC 3.4.24.56]
* WNT16 (100387388): protein Wnt-16 isoform X1 [K01558]
* APAF1 (100403825): apoptotic protease-activating factor 1 isoform X1 [K02084]
* APC (100385653): adenomatous polyposis coli protein isoform X1 [K02085]
* APC2 (100397972): adenomatous polyposis coli protein 2 isoform X2 [K02085]
* CDK5 (100411309): cyclin-dependent kinase 5 [K02090; EC 2.7.11.22]
* CTNNB1 (100395047): catenin beta-1 isoform X1 [K02105]
* ATP8 (22203904): ATP synthase F0 subunit 8 [K02125]
* ATP6 (22203905): ATP synthase F0 subunit 6 [K02126]
* ATP5PB (100392086): ATP synthase F(0) complex subunit B1, mitochondrial [K02127]
* 100388191: F-type H+-transporting ATPase subunit c [K02128]
* 100396282: F-type H+-transporting ATPase subunit c [K02128]
* ATP5MC1 (100396895): ATP synthase F(0) complex subunit C1, mitochondrial isoform X1 [K02128]
* 100407737: F-type H+-transporting ATPase subunit c [K02128]
* 100412417: F-type H+-transporting ATPase subunit c [K02128]
* ATP5MC3 (100412960): ATP synthase F(0) complex subunit C3, mitochondrial [K02128]
* 103792298: F-type H+-transporting ATPase subunit c [K02128]
* ATP5MC2 (118144241): ATP synthase F(0) complex subunit C2, mitochondrial [K02128]
* ATP5PF (100411036): ATP synthase-coupling factor 6, mitochondrial isoform X2 [K02131]
* 100894898: F-type H+-transporting ATPase subunit 6 [K02131]
* ATP5F1A (100395383): ATP synthase subunit alpha, mitochondrial [K02132]
* 118148334: F-type H+-transporting ATPase subunit alpha [K02132]
* ATP5F1B (100394984): ATP synthase subunit beta, mitochondrial [K02133; EC 7.1.2.2]
* LOC100401662 (100401662): ATP synthase subunit beta, mitochondrial [K02133; EC 7.1.2.2]
* ATP5F1D (100391539): ATP synthase subunit delta, mitochondrial [K02134]
* ATP5F1E (100409961): ATP synthase subunit epsilon, mitochondrial [K02135]
* ATP5F1C (100388706): ATP synthase subunit gamma, mitochondrial isoform X1 [K02136]
* 108588397: F-type H+-transporting ATPase subunit gamma [K02136]
* ATP5PO (103789634): ATP synthase subunit O, mitochondrial isoform X1 [K02137]
* 100390177: F-type H+-transporting ATPase subunit d [K02138]
* ATP5PD (100391094): ATP synthase subunit d, mitochondrial isoform X2 [K02138]
* 100407961: F-type H+-transporting ATPase subunit d [K02138]
* 118145167: F-type H+-transporting ATPase subunit d [K02138]
* LOC118150906 (118150906): F-type H+-transporting ATPase subunit d [K02138]
* LOC128928020 (128928020): F-type H+-transporting ATPase subunit d [K02138]
* LOC128930775 (128930775): F-type H+-transporting ATPase subunit d [K02138]
* 128930791: F-type H+-transporting ATPase subunit d [K02138]
* 128930903: F-type H+-transporting ATPase subunit d [K02138]
* AXIN1 (100392475): axin-1 isoform X1 [K02157]
* BAD (100412880): bcl2-associated agonist of cell death isoform X2 [K02158]
* DKK1 (100387662): dickkopf-related protein 1 precursor [K02165]
* DKK4 (100394179): dickkopf-related protein 4 [K02165]
* DKK2 (100401841): dickkopf-related protein 2 [K02165]
* CALM2 (100386819): calmodulin-2 isoform X2 [K02183]
* CALM1 (100390180): calmodulin-1 [K02183]
* CALML6 (100392199): calmodulin-like protein 6 isoform X1 [K02183]
* CALML4 (100396690): calmodulin-like protein 4 isoform X2 [K02183]
* CALM3 (100406081): calmodulin-3 [K02183]
* CALML5 (100407929): calmodulin like 5 [K02183]
* CALML3 (100408289): calmodulin-like protein 3 [K02183]
* CALML5 (108592443): calmodulin-like protein 5 [K02183]
* 118148021: calmodulin-1-like [K02183]
* CASP3 (100387570): caspase-3 isoform X2 [K02187; EC 3.4.22.56]
* FZD2 (100409481): frizzled-2 [K02235]
* COX1 (22203902): cytochrome c oxidase subunit I [K02256; EC 7.1.1.9]
* COX2 (22203903): cytochrome c oxidase subunit II [K02261]
* COX3 (22203906): cytochrome c oxidase subunit III [K02262]
* 100389143: cytochrome c oxidase subunit 4 [K02263]
* COX4I1 (100404859): cytochrome c oxidase subunit 4 [K02263]
* COX4I2 (100407179): cytochrome c oxidase subunit 4 isoform 2, mitochondrial [K02263]
* COX5A (100401281): cytochrome c oxidase subunit 5a [K02264]
* 103795040: cytochrome c oxidase subunit 5a [K02264]
* COX5B (100412088): cytochrome c oxidase subunit 5b [K02265]
* COX6A2 (100393757): cytochrome c oxidase subunit 6A2, mitochondrial [K02266]
* 100412478: cytochrome c oxidase subunit 6a [K02266]
* 103792000: cytochrome c oxidase subunit 6a [K02266]
* 108588435: cytochrome c oxidase subunit 6a [K02266]
* COX6B1 (100390127): cytochrome c oxidase subunit 6b [K02267]
* COX6B2 (100390131): cytochrome c oxidase subunit 6B2 isoform X1 [K02267]
* 103789478: cytochrome c oxidase subunit 6b [K02267]
* COX7A2 (100389034): cytochrome c oxidase subunit 7a [K02270]
* COX7A2L (100409675): cytochrome c oxidase subunit 7a [K02270]
* COX7A1 (100412233): cytochrome c oxidase subunit 7a [K02270]
* 118148503: cytochrome c oxidase subunit 7a [K02270]
* COX7B (100390732): cytochrome c oxidase subunit 7b [K02271]
* COX7B2 (100414729): cytochrome c oxidase subunit 7B2, mitochondrial [K02271]
* 118153966: cytochrome c oxidase subunit 7b [K02271]
* COX7C (100415550): cytochrome c oxidase subunit 7c [K02272]
* 108587827: cytochrome c oxidase subunit 7c [K02272]
* 108590808: cytochrome c oxidase subunit 7c [K02272]
* 108591742: cytochrome c oxidase subunit 7c [K02272]
* 108593880: cytochrome c oxidase subunit 7c [K02272]
* 128932486: cytochrome c oxidase subunit 7c [K02272]
* COX8C (100385011): cytochrome c oxidase subunit 8C, mitochondrial [K02273]
* COX8A (100408082): cytochrome c oxidase subunit 8A, mitochondrial [K02273]
* FZD3 (100396334): frizzled-3 isoform X1 [K02329]
* DVL1 (100388569): segment polarity protein dishevelled homolog DVL-1 isoform X3 [K02353]
* DVL3 (100390081): segment polarity protein dishevelled homolog DVL-3 isoform X1 [K02353]
* DVL2 (100398229): segment polarity protein dishevelled homolog DVL-2 isoform X1 [K02353]
* 118154524: segment polarity protein dishevelled [K02353]
* FZD4 (100403228): frizzled-4 isoform X1 [K02354]
* FADD (100410616): FAS-associated death domain protein [K02373]
* FZD8 (100398598): frizzled-8 [K02375]
* FZD5 (100410939): frizzled-5 [K02375]
* FZD6 (100387077): frizzled-6 [K02376]
* FZD7 (100401631): frizzled-7 [K02432]
* FZD1 (100404550): frizzled-1 [K02432]
* NFKB1 (100415321): nuclear factor NF-kappa-B p105 subunit isoform X1 [K02580]
* PIK3R1 (100392639): phosphatidylinositol 3-kinase regulatory subunit alpha isoform X2 [K02649]
* PIK3R2 (100406689): phosphatidylinositol 3-kinase regulatory subunit beta [K02649]
* PIK3R3 (100414659): phosphatidylinositol 3-kinase regulatory subunit gamma isoform X2 [K02649]
* PSMA1 (100392716): proteasome subunit alpha type-1 [K02725; EC 3.4.25.1]
* PSMA2 (100402373): proteasome subunit alpha type-2 [K02726; EC 3.4.25.1]
* 100388032: proteasome subunit alpha type-3-like [K02727; EC 3.4.25.1]
* PSMA3 (100398028): proteasome subunit alpha type-3 isoform X1 [K02727; EC 3.4.25.1]
* PSMA4 (100386493): proteasome subunit alpha type-4 isoform X1 [K02728; EC 3.4.25.1]
* PSMA5 (100403566): proteasome subunit alpha type-5 isoform X1 [K02729; EC 3.4.25.1]
* PSMA6 (100895630): proteasome subunit alpha type-6 isoform X2 [K02730; EC 3.4.25.1]
* 108590111: proteasome subunit alpha type-6-like [K02730; EC 3.4.25.1]
* PSMA7 (100391324): proteasome subunit alpha type-7 [K02731; EC 3.4.25.1]
* PSMA8 (100406765): proteasome subunit alpha-type 8 [K02731; EC 3.4.25.1]
* PSMB1 (100404747): proteasome subunit beta type-1 [K02732; EC 3.4.25.1]
* PSMB2 (100385354): proteasome subunit beta type-2 [K02734; EC 3.4.25.1]
* PSMB3 (100402585): proteasome subunit beta type-3 [K02735; EC 3.4.25.1]
* PSMB4 (100388778): proteasome subunit beta type-4 [K02736; EC 3.4.25.1]
* PSMB5 (100394411): proteasome subunit beta type-5 isoform X1 [K02737; EC 3.4.25.1]
* PSMB6 (100390863): proteasome subunit beta type-6 isoform X1 [K02738; EC 3.4.25.1]
* PSMB7 (100386238): proteasome subunit beta type-7 [K02739; EC 3.4.25.1]
* HRAS (100406017): GTPase HRas [K02833]
* FZD10 (100398976): frizzled-10 [K02842]
* FZD9 (100403975): frizzled-9 [K02842]
* PSMD2 (100399255): 26S proteasome non-ATPase regulatory subunit 2 [K03028]
* PSMD4 (100896765): 26S proteasome non-ATPase regulatory subunit 4 isoform X5 [K03029]
* PSMD14 (100394741): 26S proteasome non-ATPase regulatory subunit 14 isoform X1 [K03030]
* 100404346: 26S proteasome non-ATPase regulatory subunit 14-like [K03030]
* PSMD8 (100388798): 26S proteasome non-ATPase regulatory subunit 8 isoform X1 [K03031]
* PSMD1 (100394142): 26S proteasome non-ATPase regulatory subunit 1 isoform X1 [K03032]
* 100395546: 26S proteasome regulatory subunit N2 [K03032]
* PSMD3 (100412477): 26S proteasome non-ATPase regulatory subunit 3 [K03033]
* 100387732: 26S proteasome regulatory subunit N5 [K03035]
* PSMD12 (100403059): 26S proteasome non-ATPase regulatory subunit 12 isoform X1 [K03035]
* PSMD11 (100386531): 26S proteasome non-ATPase regulatory subunit 11 [K03036]
* PSMD6 (100414464): 26S proteasome non-ATPase regulatory subunit 6 [K03037]
* PSMD7 (100406192): 26S proteasome non-ATPase regulatory subunit 7 [K03038]
* PSMD13 (100415274): 26S proteasome non-ATPase regulatory subunit 13 isoform X1 [K03039]
* PSMC2 (100400663): 26S proteasome regulatory subunit 7 [K03061]
* PSMC1 (100389462): 26S proteasome regulatory subunit 4 [K03062]
* PSMC4 (100387347): LOW QUALITY PROTEIN: 26S proteasome regulatory subunit 6B [K03063]
* PSMC6 (100395251): 26S proteasome regulatory subunit 10B isoform X1 [K03064]
* 100402042: 26S proteasome regulatory subunit T4 [K03064]
* PSMC3 (100391982): 26S proteasome regulatory subunit 6A isoform X1 [K03065]
* PSMC5 (100392176): 26S proteasome regulatory subunit 8 isoform X1 [K03066]
* LRP6 (100389922): low-density lipoprotein receptor-related protein 6 isoform X1 [K03068]
* LRP5 (100406268): low-density lipoprotein receptor-related protein 5 isoform X1 [K03068]
* FRAT1 (108594172): proto-oncogene FRAT1 [K03069]
* GSK3B (100387683): glycogen synthase kinase-3 beta isoform X1 [K03083; EC 2.7.11.26]
* FRAT2 (100407124): GSK-3-binding protein FRAT2 [K03096]
* CSNK2A2 (100388528): casein kinase II subunit alpha' isoform X1 [K03097; EC 2.7.11.1]
* CSNK2A1 (100414021): LOW QUALITY PROTEIN: casein kinase II subunit alpha [K03097; EC 2.7.11.1]
* CSNK2B (100401722): casein kinase II subunit beta isoform X1 [K03115]
* 100895978: LOW QUALITY PROTEIN: casein kinase II subunit beta [K03115]
* TNF (100397484): tumor necrosis factor [K03156]
* TNFRSF1A (100397418): tumor necrosis factor receptor superfamily member 1A isoform X1 [K03158]
* TRAF2 (100404226): TNF receptor-associated factor 2 [K03173; EC 2.3.2.27]
* WNT1 (100389319): proto-oncogene Wnt-1 [K03209]
* EIF2S1 (100399114): eukaryotic translation initiation factor 2 subunit 1 [K03237]
* CAPN2 (100405215): calpain-2 catalytic subunit [K03853; EC 3.4.22.53]
* ND1 (22203913): NADH dehydrogenase subunit 1 [K03878; EC 7.1.1.2]
* ND2 (22203901): NADH dehydrogenase subunit 2 [K03879; EC 7.1.1.2]
* ND3 (22203907): NADH dehydrogenase subunit 3 [K03880; EC 7.1.1.2]
* ND4 (22203909): NADH dehydrogenase subunit 4 [K03881; EC 7.1.1.2]
* ND4L (22203908): NADH dehydrogenase subunit 4L [K03882; EC 7.1.1.2]
* ND5 (22203910): NADH dehydrogenase subunit 5 [K03883; EC 7.1.1.2]
* ND6 (22203911): NADH dehydrogenase subunit 6 [K03884; EC 7.1.1.2]

This pathway is Alzheimer disease - Callithrix jacchus (white-tufted-ear marmoset).
KEGG pathway cjc05010
Class: Human Diseases > Neurodegenerative disease

Alzheimer disease (AD) is a chronic disorder that slowly destroys neurons and causes serious cognitive disability. AD is associated with senile plaques and neurofibrillary tangles (NFTs). Amyloid-beta (Abeta), a major component of senile plaques, has various pathological effects on cell and organelle function. To date genetic studies have revealed four genes that may be linked to autosomal dominant or familial early onset AD (FAD). These four genes include: amyloid precursor protein (APP), presenilin 1 (PS1), presenilin 2 (PS2) and apolipoprotein E (ApoE). All mutations associated with APP and PS proteins can lead to an increase in the production of Abeta peptides, specfically the more amyloidogenic form, Abeta42. It was proposed that Abeta form Ca2+ permeable pores and bind to and modulate multiple synaptic proteins, including NMDAR, mGluR5 and VGCC, leading to the overfilling of neurons with calcium ions. Consequently, cellular Ca2+ disruptions will lead to neuronal apoptosis, autophagy deficits, mitochondrial abnormality, defective neurotransmission, impaired synaptic plasticity and neurodegeneration in AD. FAD-linked PS1 mutation downregulates the unfolded protein response and leads to vulnerability to ER stress.
